# Solute transport > carrier-mediated transport > MOP superfamily > MATE family > metal-citrate complex transporter (FRD)

Organism: Tripterygium wilfordii
Source: MapMan bin assignment (PLAZA 5.0)

Genes assigned to this bin (5):
- TWI73G0031
- TWI32G0658
- TWI77G0644
- TWI79G0130
- TWI09G1083

Identifier: 24.2.4.1.3
Parent bin: Solute transport > carrier-mediated transport > MOP superfamily > MATE family
